# Aminoacyl-tRNA biosynthesis - Pantoea eucalypti
KEGG pathway pey00970
Organism: Pantoea eucalypti (Prokaryotes > Bacteria > Enterobacteria > Pantoea)
Genes are placed on KEGG's reference pathway by orthology. The organism may not use every step.
Class: Genetic Information Processing > Translation

[Reactions]
L-Tyrosine => L-Tyrosyl-tRNA(Tyr). ATP + L-Tyrosine + tRNA(Tyr) <=> AMP + Diphosphate + L-Tyrosyl-tRNA(Tyr) (R02918, EC 6.1.1.1). Catalysed by tyrosyl-tRNA synthetase: tyrS (EE896_10220).
L-Alanine => L-Alanyl-tRNA. ATP + L-Alanine + tRNA(Ala) <=> AMP + Diphosphate + L-Alanyl-tRNA (R03038, EC 6.1.1.7). Catalysed by alanyl-tRNA synthetase: alaS (EE896_04395).
L-Arginine => L-Arginyl-tRNA(Arg). ATP + L-Arginine + tRNA(Arg) <=> AMP + Diphosphate + L-Arginyl-tRNA(Arg) (R03646, EC 6.1.1.19). Catalysed by arginyl-tRNA synthetase: argS (EE896_08075).
L-Asparagine => L-Asparaginyl-tRNA(Asn). ATP + L-Asparagine + tRNA(Asn) <=> AMP + Diphosphate + L-Asparaginyl-tRNA(Asn) (R03648, EC 6.1.1.22). Catalysed by asparaginyl-tRNA synthetase: asnS (EE896_12810).
L-Asparaginyl-tRNA(Asn) => L-Aspartyl-tRNA(Asn). L-Asparaginyl-tRNA(Asn) + L-Glutamate + Orthophosphate + ADP <=> L-Aspartyl-tRNA(Asn) + L-Glutamine + ATP + H2O (R04212, EC 6.3.5.6). Catalysed by aspartyl-tRNA(Asn)/glutamyl-tRNA(Gln) amidotransferase subunit A: EE896_07380.
L-Cysteine => L-Cysteinyl-tRNA(Cys). ATP + L-Cysteine + tRNA(Cys) <=> AMP + Diphosphate + L-Cysteinyl-tRNA(Cys) (R03650, EC 6.1.1.16). Catalysed by cysteinyl-tRNA synthetase: EE896_14395.
L-Glutamine => Glutaminyl-tRNA. ATP + L-Glutamine + tRNA(Gln) <=> AMP + Diphosphate + Glutaminyl-tRNA (R03652, EC 6.1.1.18). Catalysed by glutaminyl-tRNA synthetase: glnS (EE896_13930).
Glutaminyl-tRNA => L-Glutamyl-tRNA(Gln). Glutaminyl-tRNA + L-Glutamate + Orthophosphate + ADP <=> L-Glutamyl-tRNA(Gln) + L-Glutamine + ATP + H2O (R03905, EC 6.3.5.7). Catalysed by aspartyl-tRNA(Asn)/glutamyl-tRNA(Gln) amidotransferase subunit A: EE896_07380.
Glycine => Glycyl-tRNA(Gly). ATP + Glycine + tRNA(Gly) <=> AMP + Diphosphate + Glycyl-tRNA(Gly) (R03654, EC 6.1.1.14). Catalysed by glycyl-tRNA synthetase alpha chain: glyQ (EE896_18715); glycyl-tRNA synthetase beta chain: glyS (EE896_18710).
L-Histidine => L-Histidyl-tRNA(His). ATP + L-Histidine + tRNA(His) <=> AMP + Diphosphate + L-Histidyl-tRNA(His) (R03655, EC 6.1.1.21). Catalysed by histidyl-tRNA synthetase: hisS (EE896_05075).
L-Isoleucine => L-Isoleucyl-tRNA(Ile). ATP + L-Isoleucine + tRNA(Ile) <=> AMP + Diphosphate + L-Isoleucyl-tRNA(Ile) (R03656, EC 6.1.1.5). Catalysed by isoleucyl-tRNA synthetase: ileS (EE896_16190).
L-Leucine => L-Leucyl-tRNA. ATP + L-Leucine + tRNA(Leu) <=> AMP + Diphosphate + L-Leucyl-tRNA (R03657, EC 6.1.1.4). Catalysed by leucyl-tRNA synthetase: leuS (EE896_14055).
L-Lysine => L-Lysyl-tRNA. ATP + L-Lysine + tRNA(Lys) <=> AMP + Diphosphate + L-Lysyl-tRNA (R03658, EC 6.1.1.6). Catalysed by lysyl-tRNA synthetase, class II: lysS (EE896_03925).
L-Methionine => L-Methionyl-tRNA. ATP + L-Methionine + tRNA(Met) <=> AMP + Diphosphate + L-Methionyl-tRNA (R03659, EC 6.1.1.10). Catalysed by methionyl-tRNA synthetase: metG (EE896_06590).
L-Methionyl-tRNA + 10-Formyltetrahydrofolate <=> Tetrahydrofolate + N-Formylmethionyl-tRNA (R03940, EC 2.1.2.9). Catalysed by methionyl-tRNA formyltransferase: EE896_02290.
L-Phenylalanine => L-Phenylalanyl-tRNA(Phe). ATP + L-Phenylalanine + tRNA(Phe) <=> AMP + Diphosphate + L-Phenylalanyl-tRNA(Phe) (R03660, EC 6.1.1.20). Catalysed by phenylalanyl-tRNA synthetase alpha chain: pheS (EE896_10665); phenylalanyl-tRNA synthetase beta chain: pheT (EE896_10660).
L-Proline => L-Prolyl-tRNA(Pro). ATP + L-Proline + tRNA(Pro) <=> AMP + Diphosphate + L-Prolyl-tRNA(Pro) (R03661, EC 6.1.1.15). Catalysed by prolyl-tRNA synthetase: proS (EE896_15460).
L-Serine => L-Seryl-tRNA(Ser). ATP + L-Serine + tRNA(Ser) <=> AMP + Diphosphate + L-Seryl-tRNA(Ser) (R03662, EC 6.1.1.11). Catalysed by seryl-tRNA synthetase: serS (EE896_12950).
L-Threonine => L-Threonyl-tRNA(Thr). ATP + L-Threonine + tRNA(Thr) <=> AMP + Diphosphate + L-Threonyl-tRNA(Thr) (R03663, EC 6.1.1.3). Catalysed by threonyl-tRNA synthetase: thrS (EE896_10690).
L-Tryptophan => L-Tryptophanyl-tRNA(Trp). ATP + L-Tryptophan + tRNA(Trp) <=> AMP + Diphosphate + L-Tryptophanyl-tRNA(Trp) (R03664, EC 6.1.1.2). Catalysed by tryptophanyl-tRNA synthetase: trpS (EE896_01925).
L-Valine => L-Valyl-tRNA(Val). ATP + L-Valine + tRNA(Val) <=> AMP + Diphosphate + L-Valyl-tRNA(Val) (R03665, EC 6.1.1.9). Catalysed by valyl-tRNA synthetase: EE896_16830.
L-Aspartate => L-Aspartyl-tRNA(Asp). tRNA(Asp) + L-Aspartate + ATP <=> L-Aspartyl-tRNA(Asp) + Diphosphate + AMP (R05577, EC 6.1.1.12). Catalysed by aspartyl-tRNA synthetase: aspS (EE896_08130).
L-Glutamate => L-Glutamyl-tRNA(Glu). tRNA(Glu) + L-Glutamate + ATP <=> L-Glutamyl-tRNA(Glu) + Diphosphate + AMP (R05578, EC 6.1.1.17). Catalysed by glutamyl-tRNA synthetase: gltX (EE896_05530).
L-Serine => L-Seryl-tRNA(Sec). ATP + L-Serine + tRNA(Sec) <=> AMP + Diphosphate + L-Seryl-tRNA(Sec) (R08218, EC 6.1.1.11). Catalysed by seryl-tRNA synthetase: serS.
L-Seryl-tRNA(Sec) => L-Selenocysteinyl-tRNA(Sec). L-Seryl-tRNA(Sec) + Selenophosphoric acid <=> L-Selenocysteinyl-tRNA(Sec) + Orthophosphate (R08219, EC 2.9.1.1). Catalysed by L-seryl-tRNA(Ser) seleniumtransferase: EE896_02810.

[Other genes on the map]
EE896_05545: tRNA-Ala [K14218]
EE896_00975: tRNA-Ala [K14218]
EE896_05550: tRNA-Ala [K14218]
EE896_04535: tRNA-Ala [K14218]
EE896_18075: tRNA-Ala [K14218]
EE896_04410: tRNA-Arg [K14219]
EE896_05870: tRNA-Arg [K14219]
EE896_14370: tRNA-Arg [K14219]
EE896_18340: tRNA-Arg [K14219]
EE896_04415: tRNA-Arg [K14219]
EE896_04420: tRNA-Arg [K14219]
EE896_07105: tRNA-Asn [K14220]
EE896_07245: tRNA-Asn [K14220]
EE896_07580: tRNA-Asn [K14220]
EE896_00990: tRNA-Asp [K14221]
EE896_15370: tRNA-Asp [K14221]
EE896_15405: tRNA-Asp [K14221]
EE896_12500: tRNA-Cys [K14222]
EE896_13975: tRNA-Gln [K14223]
EE896_13980: tRNA-Gln [K14223]
EE896_13990: tRNA-Gln [K14223]
EE896_13995: tRNA-Gln [K14223]
EE896_17910: tRNA-Glu [K14224]
EE896_00390: tRNA-Glu [K14224]
EE896_02340: tRNA-Glu [K14224]
EE896_15420: tRNA-Glu [K14224]
EE896_02545: tRNA-Gly [K14225]
EE896_02550: tRNA-Gly [K14225]
EE896_02555: tRNA-Gly [K14225]
EE896_12505: tRNA-Gly [K14225]
EE896_18035: tRNA-Gly [K14225]
EE896_18335: tRNA-His [K14226]
EE896_00970: tRNA-Ile [K14227]
EE896_04530: tRNA-Ile [K14227]
EE896_18080: tRNA-Ile [K14227]
EE896_17040: tRNA-Leu [K14228]
EE896_12495: tRNA-Leu [K14228]
EE896_13970: tRNA-Leu [K14228]
EE896_16660: tRNA-Leu [K14228]
EE896_16425: tRNA-Leu [K14228]
EE896_16430: tRNA-Leu [K14228]
EE896_16435: tRNA-Leu [K14228]
EE896_18330: tRNA-Leu [K14228]
EE896_05510: tRNA-Lys [K14229]
EE896_13725: tRNA-Lys [K14229]
EE896_13730: tRNA-Lys [K14229]
EE896_13735: tRNA-Lys [K14229]
EE896_03120: tRNA-Ile [K14230]
EE896_04070: tRNA-Met [K14230]
EE896_04075: tRNA-Met [K14230]
EE896_04080: tRNA-Met [K14230]
EE896_13965: tRNA-Met [K14230]
EE896_13985: tRNA-Met [K14230]
EE896_17035: tRNA-Met [K14230]
EE896_03520: tRNA-Phe [K14231]
EE896_17335: tRNA-Phe [K14231]
EE896_06370: tRNA-Pro [K14232]
EE896_18325: tRNA-Pro [K14232]
EE896_18585: tRNA-Pro [K14232]
EE896_07945: tRNA-Ser [K14233]
EE896_12625: tRNA-Ser [K14233]
EE896_12630: tRNA-Ser [K14233]
EE896_04405: tRNA-Ser [K14233]
EE896_02350: tRNA-Thr [K14234]
EE896_18045: tRNA-Thr [K14234]
EE896_18030: tRNA-Thr [K14234]
EE896_00995: tRNA-Trp [K14235]
EE896_08700: tRNA-Tyr [K14236]
EE896_08705: tRNA-Tyr [K14236]
EE896_18040: tRNA-Tyr [K14236]
EE896_10535: tRNA-Val [K14237]
EE896_05515: tRNA-Val [K14237]
EE896_05520: tRNA-Val [K14237]
EE896_05525: tRNA-Val [K14237]
EE896_10530: tRNA-Val [K14237]
EE896_10540: tRNA-Val [K14237]
